Organism: Cercocebus atys. Proteins placed by automatic annotation (unreviewed entries).

Sub-pathway: D-glucuronate from myo-inositol
Step 1 of 1: inositol oxygenase (EC 1.13.99.1). Genes: ENSCATG00000029162.1 (A0A2K5LA31)
  myo-inositol + O2 = D-glucuronate + H2O + H(+) [RHEA:23696]

Pathway: myo-inositol degradation into D-glucuronate (polyol metabolism) in Cercocebus atys.
